Regulon: Cucsa.163800 targets
Species: Cucumis sativus
Database: PlantRegMap
Method: promoter scan with the factor's binding motif, no further support

Genes with the motif in their promoter (592):
Cucsa.000250, Cucsa.000690, Cucsa.002560, Cucsa.002610, Cucsa.002660, Cucsa.002990, Cucsa.003860, Cucsa.004220, Cucsa.004580, Cucsa.005310, Cucsa.006180, Cucsa.010730, Cucsa.011260, Cucsa.011290, Cucsa.011890, Cucsa.012160, Cucsa.012610, Cucsa.012760, Cucsa.014080, Cucsa.018090, Cucsa.018410, Cucsa.019230, Cucsa.019330, Cucsa.019890, Cucsa.027340,
Cucsa.029570, Cucsa.029920, Cucsa.031280, Cucsa.031320, Cucsa.031530, Cucsa.031910, Cucsa.032080, Cucsa.032390, Cucsa.033020, Cucsa.033030, Cucsa.033640, Cucsa.033650, Cucsa.034350, Cucsa.034380, Cucsa.034400, Cucsa.036090, Cucsa.038520, Cucsa.038530, Cucsa.038770, Cucsa.041280, Cucsa.041580, Cucsa.041880, Cucsa.041940, Cucsa.041960, Cucsa.042000,
Cucsa.042120, Cucsa.042140, Cucsa.042290, Cucsa.042310, Cucsa.042390, Cucsa.042620, Cucsa.042630, Cucsa.042720, Cucsa.043110, Cucsa.043240, Cucsa.043720, Cucsa.044140, Cucsa.044150, Cucsa.044180, Cucsa.044260, Cucsa.044270, Cucsa.044400, Cucsa.044880, Cucsa.045020, Cucsa.045260, Cucsa.046650, Cucsa.046810, Cucsa.047010, Cucsa.047720.1, Cucsa.047810,
Cucsa.047980, Cucsa.048190, Cucsa.048430, Cucsa.048730, Cucsa.048790, Cucsa.049560, Cucsa.049990, Cucsa.051400, Cucsa.052650, Cucsa.054070, Cucsa.054090, Cucsa.054220, Cucsa.054670, Cucsa.055310, Cucsa.058150, Cucsa.058380, Cucsa.058470, Cucsa.058530, Cucsa.058810, Cucsa.058890, Cucsa.059060, Cucsa.059110, Cucsa.059160, Cucsa.062530, Cucsa.065700,
Cucsa.066190, Cucsa.066300, Cucsa.066360, Cucsa.068360, Cucsa.068480, Cucsa.072970, Cucsa.074210, Cucsa.074370, Cucsa.074670, Cucsa.074680, Cucsa.075380, Cucsa.075390, Cucsa.075820, Cucsa.076200, Cucsa.076360, Cucsa.077160, Cucsa.077180, Cucsa.077190, Cucsa.077390, Cucsa.078240, Cucsa.078410, Cucsa.079020, Cucsa.079670, Cucsa.083940, Cucsa.084350,
Cucsa.084790, Cucsa.085580, Cucsa.085680, Cucsa.087800, Cucsa.088110, Cucsa.088200, Cucsa.088610, Cucsa.089340, Cucsa.089360, Cucsa.089400, Cucsa.089410, Cucsa.089480, Cucsa.089890, Cucsa.090160, Cucsa.090730, Cucsa.090860, Cucsa.091350, Cucsa.091460, Cucsa.092100, Cucsa.092420, Cucsa.092480, Cucsa.093840, Cucsa.093860, Cucsa.094170, Cucsa.095000,
Cucsa.095050, Cucsa.095240, Cucsa.096890, Cucsa.097140, Cucsa.097270, Cucsa.098210, Cucsa.098530, Cucsa.099350, Cucsa.099800, Cucsa.100220, Cucsa.100440, Cucsa.101150, Cucsa.101280, Cucsa.101480, Cucsa.102000, Cucsa.102480, Cucsa.103580, Cucsa.103660, Cucsa.104590, Cucsa.104600, Cucsa.105580, Cucsa.105720, Cucsa.106710, Cucsa.108400, Cucsa.108700,
Cucsa.109440, Cucsa.109720, Cucsa.111680, Cucsa.111910, Cucsa.112210, Cucsa.112220, Cucsa.112720, Cucsa.113240, Cucsa.113410, Cucsa.113750, Cucsa.113950, Cucsa.114190, Cucsa.114240, Cucsa.114360, Cucsa.115190, Cucsa.118580, Cucsa.118670, Cucsa.118870, Cucsa.119060, Cucsa.120240, Cucsa.120940, Cucsa.121700, Cucsa.121730, Cucsa.123040, Cucsa.123260,
Cucsa.123310, Cucsa.123660, Cucsa.123960, Cucsa.124120, Cucsa.124230, Cucsa.124550, Cucsa.124820, Cucsa.125420, Cucsa.125760, Cucsa.126250, Cucsa.126750, Cucsa.126980, Cucsa.127420, Cucsa.128220, Cucsa.129400, Cucsa.129630, Cucsa.130160, Cucsa.130260, Cucsa.132700, Cucsa.133000, Cucsa.133140, Cucsa.134880, Cucsa.135240, Cucsa.135250, Cucsa.136360,
Cucsa.136450, Cucsa.137400, Cucsa.138690, Cucsa.138890, Cucsa.140630, Cucsa.141550, Cucsa.142100, Cucsa.142110, Cucsa.142490, Cucsa.142800, Cucsa.142830, Cucsa.143170, Cucsa.143320, Cucsa.145100, Cucsa.147080, Cucsa.147570, Cucsa.147590, Cucsa.148240, Cucsa.148310, Cucsa.148360, Cucsa.148370, Cucsa.149240, Cucsa.149320, Cucsa.149830, Cucsa.150060,
Cucsa.152870, Cucsa.152990, Cucsa.153240, Cucsa.155220, Cucsa.156620, Cucsa.157300, Cucsa.160170, Cucsa.160700, Cucsa.161170, Cucsa.161420, Cucsa.161480, Cucsa.161510, Cucsa.161780, Cucsa.161840, Cucsa.161870, Cucsa.162030, Cucsa.162850, Cucsa.163290, Cucsa.163790, Cucsa.164870, Cucsa.165040, Cucsa.165080, Cucsa.165090, Cucsa.165290, Cucsa.165970,
Cucsa.166280, Cucsa.166410, Cucsa.167250, Cucsa.170030, Cucsa.172960, Cucsa.173540, Cucsa.174130, Cucsa.174430, Cucsa.174580, Cucsa.175830, Cucsa.175900, Cucsa.175910, Cucsa.176020, Cucsa.176030, Cucsa.176550, Cucsa.176740, Cucsa.177140, Cucsa.178610, Cucsa.178740, Cucsa.178790, Cucsa.178800, Cucsa.178910, Cucsa.179240, Cucsa.179680, Cucsa.179720,
Cucsa.181010, Cucsa.181030, Cucsa.181080, Cucsa.181750, Cucsa.182140, Cucsa.184350, Cucsa.184410, Cucsa.184800, Cucsa.185380, Cucsa.185830, Cucsa.186190, Cucsa.189380, Cucsa.192090, Cucsa.192210, Cucsa.193350, Cucsa.193970, Cucsa.194100, Cucsa.195010, Cucsa.195040, Cucsa.195120, Cucsa.196210, Cucsa.196480, Cucsa.196910, Cucsa.196960, Cucsa.197560,
Cucsa.197630, Cucsa.199850, Cucsa.199880, Cucsa.199980, Cucsa.200240, Cucsa.200340, Cucsa.200370, Cucsa.200400, Cucsa.201130, Cucsa.201180, Cucsa.201310, Cucsa.201710, Cucsa.202320, Cucsa.205350, Cucsa.205650, Cucsa.205710, Cucsa.205720, Cucsa.206830, Cucsa.206890, Cucsa.207700, Cucsa.213060, Cucsa.213240, Cucsa.213810, Cucsa.217990, Cucsa.219010,
Cucsa.219070, Cucsa.219270, Cucsa.219690, Cucsa.219980, Cucsa.220370, Cucsa.223440, Cucsa.226880, Cucsa.229220, Cucsa.232440, Cucsa.232880, Cucsa.234210, Cucsa.234290, Cucsa.235730, Cucsa.236610, Cucsa.236620, Cucsa.238190, Cucsa.240390, Cucsa.240460, Cucsa.240850, Cucsa.241980, Cucsa.241990, Cucsa.242760, Cucsa.242840, Cucsa.242850, Cucsa.244700,
Cucsa.247050, Cucsa.248280, Cucsa.251040, Cucsa.251070, Cucsa.251980, Cucsa.252580, Cucsa.252660, Cucsa.252720, Cucsa.252940, Cucsa.252970, Cucsa.253430, Cucsa.253800, Cucsa.256130, Cucsa.256350, Cucsa.256640, Cucsa.257530, Cucsa.257990, Cucsa.258030, Cucsa.258090, Cucsa.258150, Cucsa.258340, Cucsa.259140, Cucsa.259240, Cucsa.259440, Cucsa.259750,
Cucsa.259890, Cucsa.259920, Cucsa.260380, Cucsa.266170, Cucsa.267090, Cucsa.268950, Cucsa.271290, Cucsa.272270, Cucsa.273350, Cucsa.273530, Cucsa.274690, Cucsa.274720, Cucsa.275210, Cucsa.275280, Cucsa.275330, Cucsa.275390, Cucsa.275670, Cucsa.275810, Cucsa.277120, Cucsa.277150, Cucsa.277190, Cucsa.278220, Cucsa.280730, Cucsa.280860, Cucsa.281460,
Cucsa.281590, Cucsa.282880, Cucsa.283230, Cucsa.283820, Cucsa.284040, Cucsa.284100, Cucsa.284260, Cucsa.284430, Cucsa.284480, Cucsa.284560, Cucsa.284660, Cucsa.284790, Cucsa.285170, Cucsa.285200, Cucsa.285370, Cucsa.285550, Cucsa.286300, Cucsa.286510, Cucsa.289080, Cucsa.293950, Cucsa.296100, Cucsa.299400, Cucsa.301710, Cucsa.301930, Cucsa.302180,
Cucsa.302250, Cucsa.302650, Cucsa.303060, Cucsa.303720, Cucsa.304010, Cucsa.306910, Cucsa.307080, Cucsa.307090, Cucsa.307280, Cucsa.308080, Cucsa.308380, Cucsa.308550, Cucsa.308680, Cucsa.310200, Cucsa.310430, Cucsa.310520, Cucsa.310820, Cucsa.311060, Cucsa.311210, Cucsa.311250, Cucsa.312170, Cucsa.312320, Cucsa.312450, Cucsa.312590, Cucsa.313090,
Cucsa.313440, Cucsa.313820, Cucsa.313960, Cucsa.316120, Cucsa.316900, Cucsa.318520, Cucsa.319660, Cucsa.320580, Cucsa.320670, Cucsa.320790, Cucsa.322030, Cucsa.322120, Cucsa.322200, Cucsa.322290, Cucsa.323300, Cucsa.326650, Cucsa.328080, Cucsa.328110, Cucsa.332010, Cucsa.332380, Cucsa.334310, Cucsa.337040, Cucsa.337950, Cucsa.338350, Cucsa.338600,
Cucsa.338620, Cucsa.339890, Cucsa.340120, Cucsa.340180, Cucsa.340250, Cucsa.340430, Cucsa.340780, Cucsa.340930, Cucsa.340960, Cucsa.341020, Cucsa.341120, Cucsa.341290, Cucsa.341390, Cucsa.341790, Cucsa.341800, Cucsa.342360, Cucsa.342560, Cucsa.342580, Cucsa.346710, Cucsa.348670, Cucsa.350730, Cucsa.352240, Cucsa.352930, Cucsa.353110, Cucsa.355610,
Cucsa.357480, Cucsa.359050, Cucsa.359730, Cucsa.359910, Cucsa.359920, Cucsa.360230, Cucsa.360930, Cucsa.361050, Cucsa.362070, Cucsa.362170, Cucsa.362380, Cucsa.362530, Cucsa.362750, Cucsa.363630, Cucsa.363680, Cucsa.364120, Cucsa.364230, Cucsa.364470, Cucsa.364640, Cucsa.364670, Cucsa.365130, Cucsa.366720, Cucsa.366830, Cucsa.368500, Cucsa.368520,
Cucsa.368930, Cucsa.372050, Cucsa.372110, Cucsa.374120, Cucsa.374270, Cucsa.375300, Cucsa.377630, Cucsa.378410, Cucsa.378520, Cucsa.379610, Cucsa.379740, Cucsa.380600, Cucsa.384850, Cucsa.385000, Cucsa.385030, Cucsa.385080, Cucsa.385710, Cucsa.386730, Cucsa.387810, Cucsa.387980, Cucsa.388310, Cucsa.388570, Cucsa.389830, Cucsa.391650, Cucsa.391700,
Cucsa.391970, Cucsa.394050, Cucsa.394110, Cucsa.394330, Cucsa.394410, Cucsa.394620, Cucsa.395060, Cucsa.395380, Cucsa.395480, Cucsa.395770, Cucsa.395880, Cucsa.395900, Cucsa.395990, Cucsa.397340, Cucsa.397910, Cucsa.398150, Cucsa.398340
